A KEGG organism pathway
Organism: Torulaspora globosa (Eukaryotes > Fungi > Ascomycetes > Saccharomycetes)
Projected from a reference pathway through KEGG orthologs, so not all of it need apply to this organism.

## Genes
- HG536_0D02040: uncharacterized protein [K12811; EC 5.6.2.7]
- HG536_0A03120: uncharacterized protein [K12812; EC 5.6.2.7]
- HG536_0A08770: uncharacterized protein [K12814; EC 5.6.2.6]
- HG536_0H02420: uncharacterized protein [K12815; EC 5.6.2.6]
- HG536_0E00950: uncharacterized protein [K12816]
- HG536_0C03850: uncharacterized protein [K12817]
- HG536_0C04140: uncharacterized protein [K12818; EC 5.6.2.6]
- HG536_0H03130: uncharacterized protein [K12819]
- HG536_0H03490: uncharacterized protein [K12820; EC 5.6.2.6]
- HG536_0D05490: uncharacterized protein [K11086]
- HG536_0G02400: uncharacterized protein [K11087]
- HG536_0H04100: uncharacterized protein [K11096]
- HG536_0C00980: uncharacterized protein [K11088]
- HG536_0A05220: uncharacterized protein [K11097]
- HG536_0F00360: uncharacterized protein [K11098]
- HG536_0B06440: uncharacterized protein [K11099]
- HG536_0C04990: uncharacterized protein [K11093]
- HG536_0H03880: uncharacterized protein [K11095]
- HG536_0G00350: uncharacterized protein [K12821]
- HG536_0D03270: uncharacterized protein [K12823; EC 5.6.2.7]
- HG536_0E05490: uncharacterized protein [K11092]
- HG536_0B01490: uncharacterized protein [K12825]
- HG536_0G02530: uncharacterized protein [K12826]
- HG536_0G02630: uncharacterized protein [K12827]
- HG536_0A00680: uncharacterized protein [K12828]
- HG536_0H01200: uncharacterized protein [K12829]
- HG536_0G04410: uncharacterized protein [K12830]
- HG536_0H01030: uncharacterized protein [K12831]
- HG536_0D02890: uncharacterized protein [K12832]
- HG536_0B01780: uncharacterized protein [K12834]
- HG536_0H00400: uncharacterized protein [K12836]
- HG536_0G00670: uncharacterized protein [K12837]
- HG536_0D02340: uncharacterized protein [K12621]
- HG536_0C05800: uncharacterized protein [K12622]
- HG536_0B04530: uncharacterized protein [K12623]
- HG536_0D02160: uncharacterized protein [K12624]
- HG536_0F02630: uncharacterized protein [K12625]
- HG536_0D02820: uncharacterized protein [K12626]
- HG536_0E05090: uncharacterized protein [K12627]
- HG536_0A06300: uncharacterized protein [K12843]
- HG536_0F00410: uncharacterized protein [K12662]
- HG536_0G01670: uncharacterized protein [K12844]
- HG536_0G03750: uncharacterized protein [K12845]
- HG536_0B06130: uncharacterized protein [K12847]
- HG536_0H01150: uncharacterized protein [K11984]
- HG536_0A02880: uncharacterized protein [K12848]
- HG536_0G02390: uncharacterized protein [K12851]
- HG536_0A02110: uncharacterized protein [K12853]
- HG536_0H02990: uncharacterized protein [K12854; EC 5.6.2.6]
- HG536_0C03350: uncharacterized protein [K12855]
- HG536_0A00950: uncharacterized protein [K12856]
- HG536_0H01710: uncharacterized protein [K12858; EC 5.6.2.7]
- HG536_0G04820: uncharacterized protein [K12859]
- HG536_0A01710: uncharacterized protein [K10599; EC 2.3.2.27]
- HG536_0D01790: uncharacterized protein [K12860]
- HG536_0A07730: uncharacterized protein [K12862]
- HG536_0C01110: uncharacterized protein [K12863]
- HG536_0B05720: uncharacterized protein [K03283]
- HG536_0D00590: uncharacterized protein [K03283]
- HG536_0D03720: uncharacterized protein [K03283]
- HG536_0F04100: uncharacterized protein [K06063]
- HG536_0A05370: uncharacterized protein [K12867]
- HG536_0D05350: uncharacterized protein [K12868]
- HG536_0C01440: uncharacterized protein [K12869]
- HG536_0B04700: uncharacterized protein [K12870]
- HG536_0C03500: uncharacterized protein [K12872]
- HG536_0A09030: uncharacterized protein [K12873]
- HG536_0C03180: uncharacterized protein [K13025; EC 5.6.2.7]
- HG536_0D02880: uncharacterized protein [K12879]
- HG536_0B01250: uncharacterized protein [K12880]
- HG536_0A03450: uncharacterized protein [K12882]
- HG536_0D03900: uncharacterized protein [K12883]

This pathway is Spliceosome - Torulaspora globosa.
KEGG pathway tgb03040
Class: Genetic Information Processing > Transcription

After transcription, eukaryotic mRNA precursors contain protein-coding exons and noncoding introns. In the following splicing, introns are excised and exons are joined by a macromolecular complex, the spliceosome. The standard spliceosome is made up of five small nuclear ribonucleoproteins (snRNPs), U1, U2, U4, U5, and U6 snRNPs, and several spliceosome-associated proteins (SAPs). Spliceosomes are not a simple stable complex, but a dynamic family of particles that assemble on the mRNA precursor and help fold it into a conformation that allows transesterification to proceed. Various spliceosome forms (e.g. A-, B- and C-complexes) have been identified.
